# Folate transport and metabolism - Rahnella bonaserana
KEGG pathway rbon04981
Organism: Rahnella bonaserana (Prokaryotes > Bacteria > Enterobacteria > Rahnella)
The steps and any description are KEGG's general ones. This genome's genes are matched to them by orthology.
Class: Organismal Systems > Digestive system

[Genes]
  QNM34_17975: 5-formyltetrahydrofolate cyclo-ligase [K01934; EC 6.3.3.2]
  folA (QNM34_19145): type 3 dihydrofolate reductase [K00287; EC 1.5.1.3]
  glyA (QNM34_05250): serine hydroxymethyltransferase [K00600; EC 2.1.2.1]
  thyA (QNM34_04255): thymidylate synthase [K00560; EC 2.1.1.45]
  metH (QNM34_20840): methionine synthase [K00548; EC 2.1.1.13]
